Mureine biosynthesis in Oscillatoria nigro-viridis PCC 7112

Genome GCF_000317475.1 (Cyanobacteriota); 11 of 11 orthologous groups present.

- MurA, UDP-N-acetylglucosamine enolpyruvyl transferase (COG0766; EC 2.5.1.7): OSC7112_RS00570 (WP_015174093.1, 472 aa)
- MurB, UDP-N-acetylmuramate dehydrogenase (COG0812; 1.3.1.98): OSC7112_RS24355 (WP_015178393.1, 318 aa)
- MurC, UDP-N-acetylmuramate-alanine ligase (COG0773; EC 6.3.2.8): OSC7112_RS24360 (WP_015178394.1, 518 aa)
- MurD, UDP-N-acetylmuramoylalanine-D-glutamate ligase (COG0771; EC 6.3.2.9): OSC7112_RS17190 (WP_015177096.1, 448 aa)
- MurE, UDP-N-acetylmuramyl tripeptide synthase (COG0769; EC 6.3.2.13): OSC7112_RS21655 (WP_015177907.1, 516 aa), OSC7112_RS23475 (WP_015178240.1, 906 aa)
- MurF, UDP-N-acetylmuramyl pentapeptide synthase (COG0770; EC 6.3.2.10): OSC7112_RS22290 (WP_015178022.1, 460 aa)
- Rfe, UDP-N-acetylmuramyl pentapeptide phosphotransferase/UDP-N-acetylglucosamine-1-phosphate transferase (COG0472; EC 2.7.8.13): OSC7112_RS10200 (WP_015175823.1, 371 aa), OSC7112_RS11795 (WP_015176111.1, 351 aa)
- MurG, UDP-N-acetylglucosamine:LPS N-acetylglucosamine transferase (COG0707; EC 2.4.1.227): OSC7112_RS20085 (WP_041623309.1, 354 aa)
- MurI, Glutamate racemase (COG0796; EC 5.1.1.3): OSC7112_RS12020 (WP_015176150.1, 286 aa)
- DdlA, D-alanine-D-alanine ligase (COG1181; EC 6.3.2.4): OSC7112_RS07025 (WP_015175258.1, 356 aa), OSC7112_RS07620 (WP_015175365.1, 636 aa), OSC7112_RS18790 (WP_015177382.1, 341 aa), OSC7112_RS20815 (WP_015177756.1, 391 aa), OSC7112_RS23475 (WP_015178240.1, 906 aa)
- Alr, Alanine racemase (COG0787; EC 5.1.1.1): OSC7112_RS09350 (WP_015175673.1, 400 aa)
